AMP biosynthesis via de novo pathway in Tsuneonella suprasediminis

Class: Purine metabolism. Proteins placed by automatic annotation (unreviewed entries).

Sub-pathway: AMP from IMP
Step 1 of 2: adenylosuccinate synthase (EC 6.3.4.4). Genes: purA (D6858_13675, A0A419QZ65)
  IMP + L-aspartate + GTP = N(6)-(1,2-dicarboxyethyl)-AMP + GDP + phosphate + 2 H(+) [RHEA:15753]
Step 2 of 2: adenylosuccinate lyase (EC 4.3.2.2). Genes: D6858_10430 (A0A419R0G2)
  N(6)-(1,2-dicarboxyethyl)-AMP = fumarate + AMP [RHEA:16853]
  (2S)-2-[5-amino-1-(5-phospho-beta-D-ribosyl)imidazole-4-carboxamido]succinate = 5-amino-1-(5-phospho-beta-D-ribosyl)imidazole-4-carboxamide + fumarate [RHEA:23920]
